Histidine metabolism in Corynebacterium hindlerae
Subsystem of 699041.3 (emmamglass/ProbioticsAndWomensHealth), a genome-scale metabolic model of Corynebacterium hindlerae. It holds 15 reactions and 18 genes.
The model file names no subsystems; reactions are grouped by the subsystem or pathway that their identifiers have in BiGG, VMH, KEGG or MetaCyc, so a group may be only a fragment of its pathway.
The model names genes by KEGG entries, such as cei:CEPID_09140. These are probably homologs, not this organism's own genes.

reaction | equation | compartment | EC | gene rule | PMID
4-imidazolone-5-propanoate amidohydrolase | 4-Imidazolone-5-propanoate + H2O => N-Formimino-L-glutamate | cytosol | 3.5.2.7 | cei:CEPID_09140 | -
Phosphoribosyladenosine Triphosphate:Pyrophosphate Phosphoribosyltransferase | ATP + PRPP => Phosphoribosyl-ATP + PPi + H+ | cytosol | 2.4.2.17 | cei:CEPID_06470 | -
Phosphoribosyl-Atp Pyrophosphatase | H2O + Phosphoribosyl-ATP => PPi + 2 H+ + Phosphoribosyl-AMP | cytosol | 3.6.1.31 | cted:CTEST_06675 | -
1-(5-phospho-D-ribosyl)-AMP 1,6-hydrolase | Phosphoribosyl-AMP + H2O <=> phosphoribosylformiminoaicar-phosphate | cytosol | 3.5.4.19 | cei:CEPID_08075 | -
1-(5-Phosphoribosyl)-5-[(5-Phosphoribosylamino)Methylideneamino]Imidazole-4-Carboxamide Ketol-Isomerase | phosphoribosylformiminoaicar-phosphate <=> phosphoribulosylformimino-AICAR-phosphate | cytosol | 5.3.1.16 | asoc:CB4_00739 | -
GLUTAMIDOTRANS-RXN | L-Glutamine + phosphoribulosylformimino-AICAR-phosphate => D-erythro-imidazol-glycerol-phosphate + L-Glutamate + H+ + AICAR | cytosol | 2.4.2.-, 4.1.3.-, 4.3.2.10 | cvt:B843_08735 or cei:CEPID_08080 | -
5-Amino-2-oxopentanoate:2-oxoglutarate aminotransferase | imidazole acetol-phosphate + L-Glutamate <=> L-histidinol-phosphate + 2-Oxoglutarate | cytosol | 2.6.1.9 | cei:CEPID_09210 or cei:CEPID_08775 or ccn:H924_08840 | -
HISTIDPHOS-RXN | H2O + L-histidinol-phosphate => Phosphate + L-Histidinol | cytosol | 3.1.3.15 | cei:CEPID_03500 or ckp:ckrop_1443 | -
Histidinol dehydrogenase | L-Histidinol + NAD <=> NADH + H+ + L-Histidinal | cytosol | 1.1.1.23 | cei:CEPID_08120 | -
Histidinal dehydrogenase | L-Histidinal + H2O + NAD <=> L-Histidine + NADH + 2 H+ | cytosol | 1.1.1.23 | cei:CEPID_08120 | -
L-Histidine Ammonia-Lyase (Urocanate-Forming) | L-Histidine => Urocanate + NH3 | cytosol | 4.3.1.3 | cei:CEPID_09145 | -
4,5-Dihydro-4-oxo-5-imidazolepropanoate hydro-lyase | 4-Imidazolone-5-propanoate <=> Urocanate + H2O | cytosol | 4.2.1.49 | cei:CEPID_09135 | -
N-Formimino-L-glutamate formiminohydrolase | Formamide + L-Glutamate => N-Formimino-L-glutamate + H2O | cytosol | 3.5.3.8 | cei:CEPID_09125 | -
D-erythro-1-(Imidazol-4-yl)glycerol 3-phosphate hydro-lyase | D-erythro-imidazol-glycerol-phosphate => H2O + imidazole acetol-phosphate | cytosol | 4.2.1.19 | cei:CEPID_08110 | -
Imidazole acetaldehyde:NAD+ oxidoreductase | Imidazole acetaldehyde + H2O + NAD <=> 4-Imidazoleacetate + NADH + 2 H+ | cytosol | 1.2.1.3 | bme:BMEII0141 | -